Organism: Sneathiella chungangensis. Proteins placed by automatic annotation (unreviewed entries).

Sub-pathway: dinitrogen from nitrate
Step 4 of 4: nitrous-oxide reductase (EC 1.7.2.4). Genes: nosZ (GQF03_13995, A0A845MJF4)
  N2 + 2 Fe(III)-[cytochrome c] + H2O = nitrous oxide + 2 Fe(II)-[cytochrome c] + 2 H(+) [RHEA:43108]

Pathway: nitrate reduction (denitrification) (nitrogen metabolism) in Sneathiella chungangensis.
